Glycolysis / Gluconeogenesis - Peptoniphilus genitalis
KEGG pathway pgk00010
Organism: Peptoniphilus genitalis (Prokaryotes > Bacteria > other Bacillota > Peptoniphilus)
Genes are placed on KEGG's reference pathway by orthology. The organism may not use every step.
Only part of this genome's gene assignments is listed here.
Class: Metabolism > Carbohydrate metabolism

[Glycolysis, core module involving three-carbon compounds (module M00002, complete in this genome)]
1. Glycerone phosphate <=> D-Glyceraldehyde 3-phosphate. D-Glyceraldehyde 3-phosphate <=> Glycerone phosphate (R01015, EC 5.3.1.1). Catalysed by triosephosphate isomerase (TIM): tpiA (M9426_01975).
2. D-Glyceraldehyde 3-phosphate <=> 3-Phospho-D-glyceroyl phosphate. D-Glyceraldehyde 3-phosphate + Orthophosphate + NAD+ <=> 3-Phospho-D-glyceroyl phosphate + NADH + H+ (R01061, EC 1.2.1.59). Catalysed by glyceraldehyde-3-phosphate dehydrogenase (NAD(P)+) (phosphorylating): gap (M9426_03985). Alternatively: D-Glyceraldehyde 3-phosphate + Orthophosphate + NADP+ <=> 3-Phospho-D-glyceroyl phosphate + NADPH + H+ (R01063, EC 1.2.1.59). Catalysed by glyceraldehyde-3-phosphate dehydrogenase (NAD(P)+) (phosphorylating): gap.
3. 3-Phospho-D-glyceroyl phosphate <=> 3-Phospho-D-glycerate. Reaction R01512.
4. 3-Phospho-D-glycerate <=> 2-Phospho-D-glycerate. 2-Phospho-D-glycerate <=> 3-Phospho-D-glycerate (R01518, EC 5.4.2.12). Catalysed by 2,3-bisphosphoglycerate-independent phosphoglycerate mutase: gpmI (M9426_01970).
5. 2-Phospho-D-glycerate <=> Phosphoenolpyruvate. 2-Phospho-D-glycerate <=> Phosphoenolpyruvate + H2O (R00658, EC 4.2.1.11). Catalysed by enolase 1/2/3: eno (M9426_01965).
6. Phosphoenolpyruvate => Pyruvate. ATP + Pyruvate <=> ADP + Phosphoenolpyruvate (R00200, EC 2.7.1.40). Catalysed by pyruvate kinase: pyk (M9426_07130).

[Further reactions]
* D-Fructose 6-phosphate => D-Fructose 1,6-bisphosphate. ATP + D-Fructose 6-phosphate <=> ADP + D-Fructose 1,6-bisphosphate (R00756, EC 2.7.1.11). Catalysed by 6-phosphofructokinase 1: M9426_07125.
* D-Fructose 1,6-bisphosphate => D-Fructose 6-phosphate. D-Fructose 1,6-bisphosphate + H2O <=> D-Fructose 6-phosphate + Orthophosphate (R00762, EC 3.1.3.11). Catalysed by fructose-1,6-bisphosphatase II: glpX (M9426_00125).
* Pyruvate <=> Acetyl-CoA. 2 Reduced ferredoxin + Acetyl-CoA + CO2 + 2 H+ <=> 2 Oxidized ferredoxin + Pyruvate + CoA (R01196, EC 1.2.7.1). Catalysed by pyruvate-ferredoxin/flavodoxin oxidoreductase: nifJ (M9426_08150).
* Pyruvate <=> Phosphoenolpyruvate. ATP + Pyruvate + H2O <=> AMP + Phosphoenolpyruvate + Orthophosphate (R00199, EC 2.7.9.2). Catalysed by pyruvate, water dikinase: ppsA (M9426_00495).

[Modules complete in this genome]
* Glycolysis, core module involving three-carbon compounds (M00002)
* Pyruvate oxidation, pyruvate => acetyl-CoA (M00307)
